DUMP biosynthesis in Shimia aestuarii

Class: Pyrimidine metabolism. Proteins placed by automatic annotation (unreviewed entries).

Sub-pathway: dUMP from dCTP (dUTP route)
Step 2 of 2: dUTP diphosphatase (EC 3.6.1.23). Genes: dut (SAMN04488042_101220, A0A1I4HQI2)
  dUTP + H2O = dUMP + diphosphate + H(+) [RHEA:10248]
